Pathway: Nicotinate and nicotinamide metabolism - Sulfurimonas sp. CVO
KEGG pathway sulc00760
Organism: Sulfurimonas sp. CVO (Prokaryotes > Bacteria > Campylobacterota > Sulfurimonas)
Projected from a reference pathway through KEGG orthologs, so not all of it need apply to this organism.
Class: Metabolism > Metabolism of cofactors and vitamins

NAD biosynthesis, aspartate => quinolinate => NAD (module M00115, complete in this genome)
Step 1: L-Aspartate => Iminoaspartate. L-Aspartate + Oxygen <=> Iminoaspartate + Hydrogen peroxide (R00481, EC 1.4.3.16). Catalysed by L-aspartate oxidase: nadB (CVO_07660).
Step 2: Iminoaspartate => Quinolinate. Quinolinate + 2 H2O + Orthophosphate <=> Iminoaspartate + Glycerone phosphate (R04292, EC 2.5.1.72). Catalysed by quinolinate synthase: nadA (CVO_06560).
Step 3: Quinolinate => Nicotinate D-ribonucleotide. Nicotinate D-ribonucleotide + Diphosphate + CO2 <=> Quinolinate + 5-Phospho-alpha-D-ribose 1-diphosphate (R03348, EC 2.4.2.19). Catalysed by nicotinate-nucleotide pyrophosphorylase (carboxylating): CVO_06555.
Step 4: Nicotinate D-ribonucleotide <=> Deamino-NAD+. ATP + Nicotinate D-ribonucleotide <=> Diphosphate + Deamino-NAD+ (R03005, EC 2.7.7.18). Catalysed by nicotinate-nucleotide adenylyltransferase: nadD (CVO_01560).
Step 5: Deamino-NAD+ => NAD+. ATP + Deamino-NAD+ + Ammonia <=> AMP + Diphosphate + NAD+ (R00189, EC 6.3.1.5). Catalysed by NAD+ synthase: CVO_05745.

Further reactions
  Nicotinate D-ribonucleotide => Nicotinate D-ribonucleoside. Nicotinate D-ribonucleotide + H2O <=> Nicotinate D-ribonucleoside + Orthophosphate (R03346, EC 3.1.3.5). Catalysed by 5'/3'-nucleotidase: surE (CVO_02280).
  Nicotinamide D-ribonucleotide <=> NAD+. ATP + Nicotinamide D-ribonucleotide <=> Diphosphate + NAD+ (R00137, EC 2.7.7.18). Catalysed by nicotinate-nucleotide adenylyltransferase: nadD.
  NAD+ => NADP+. ATP + NAD+ <=> ADP + NADP+ (R00104, EC 2.7.1.23). Catalysed by NAD+ kinase: CVO_04410.
  Nicotinamide D-ribonucleotide => Nicotinate D-ribonucleotide. Nicotinamide D-ribonucleotide + H2O <=> Nicotinate D-ribonucleotide + Ammonia (R02322, EC 3.5.1.42). Catalysed by nicotinamide-nucleotide amidase: CVO_05970.
  Nicotinamide D-ribonucleotide => Nicotinamide-beta-riboside. Nicotinamide D-ribonucleotide + H2O <=> Nicotinamide-beta-riboside + Orthophosphate (R02323, EC 3.1.3.5). Catalysed by 5'/3'-nucleotidase: surE.

Modules complete in this genome
  NAD biosynthesis, aspartate => quinolinate => NAD (M00115)
